A KEGG organism pathway
Organism: Halorhodospira halophila (Prokaryotes > Bacteria > other Gammaproteobacteria > Halorhodospira)
Derived from the reference map by orthology, which does not show that the pathway is active here.

## Reaction sequence 1
Step 1: D-Glyceraldehyde 3-phosphate + Pyruvate <=> 1-Deoxy-D-xylulose 5-phosphate. Pyruvate + D-Glyceraldehyde 3-phosphate <=> 1-Deoxy-D-xylulose 5-phosphate + CO2 (R05636, EC 2.2.1.7). Catalysed by 1-deoxy-D-xylulose-5-phosphate synthase: Hhal_0983.
Step 2: 1-Deoxy-D-xylulose 5-phosphate => 2-C-Methyl-D-erythritol 4-phosphate. 2-C-Methyl-D-erythritol 4-phosphate + NADP+ <=> 1-Deoxy-D-xylulose 5-phosphate + NADPH + H+ (R05688, EC 1.1.1.267). Catalysed by 1-deoxy-D-xylulose-5-phosphate reductoisomerase: Hhal_1460.
Step 3: 2-C-Methyl-D-erythritol 4-phosphate => 4-(Cytidine 5'-diphospho)-2-C-methyl-D-erythritol. 2-C-Methyl-D-erythritol 4-phosphate + CTP <=> 4-(Cytidine 5'-diphospho)-2-C-methyl-D-erythritol + Diphosphate (R05633, EC 2.7.7.60). Catalysed by 2-C-methyl-D-erythritol 4-phosphate cytidylyltransferase: Hhal_1435.
Step 4: 4-(Cytidine 5'-diphospho)-2-C-methyl-D-erythritol => 2-Phospho-4-(cytidine 5'-diphospho)-2-C-methyl-D-erythritol. 4-(Cytidine 5'-diphospho)-2-C-methyl-D-erythritol + ATP <=> 2-Phospho-4-(cytidine 5'-diphospho)-2-C-methyl-D-erythritol + ADP (R05634, EC 2.7.1.148). Catalysed by 4-diphosphocytidyl-2-C-methyl-D-erythritol kinase: Hhal_0990.
Step 5: 2-Phospho-4-(cytidine 5'-diphospho)-2-C-methyl-D-erythritol => 2-C-Methyl-D-erythritol 2,4-cyclodiphosphate. 2-Phospho-4-(cytidine 5'-diphospho)-2-C-methyl-D-erythritol <=> 2-C-Methyl-D-erythritol 2,4-cyclodiphosphate + CMP (R05637, EC 4.6.1.12). Catalysed by 2-C-methyl-D-erythritol 2,4-cyclodiphosphate synthase: Hhal_1434.
Step 6: 2-C-Methyl-D-erythritol 2,4-cyclodiphosphate => 1-Hydroxy-2-methyl-2-butenyl 4-diphosphate. 2-C-Methyl-D-erythritol 2,4-cyclodiphosphate + 2 Reduced ferredoxin <=> 1-Hydroxy-2-methyl-2-butenyl 4-diphosphate + H2O + 2 Oxidized ferredoxin (R08689, EC 1.17.7.1). Catalysed by (E)-4-hydroxy-3-methylbut-2-enyl-diphosphate synthase: Hhal_0132. Alternatively: 1-Hydroxy-2-methyl-2-butenyl 4-diphosphate + H2O + Oxidized flavodoxin <=> 2-C-Methyl-D-erythritol 2,4-cyclodiphosphate + Reduced flavodoxin (R10859, EC 1.17.7.3). Catalysed by (E)-4-hydroxy-3-methylbut-2-enyl-diphosphate synthase: Hhal_0132.
Step 7: 1-Hydroxy-2-methyl-2-butenyl 4-diphosphate => Isopentenyl diphosphate. 1-Hydroxy-2-methyl-2-butenyl 4-diphosphate + 2 Reduced ferredoxin + 2 H+ <=> Isopentenyl diphosphate + 2 Oxidized ferredoxin + H2O (R05884, EC 1.17.7.4). Catalysed by 4-hydroxy-3-methylbut-2-en-1-yl diphosphate reductase: Hhal_1834.
Step 8: Isopentenyl diphosphate <=> Dimethylallyl diphosphate (R01123, EC 5.3.3.2). Catalysed by isopentenyl-diphosphate Delta-isomerase: Hhal_1623.

## Reaction sequence 2
Step 1: Dimethylallyl diphosphate + Isopentenyl diphosphate => Geranyl diphosphate. Dimethylallyl diphosphate + Isopentenyl diphosphate <=> Diphosphate + Geranyl diphosphate (R01658, EC 2.5.1.1). Catalysed by farnesyl diphosphate synthase: Hhal_1985; geranylgeranyl diphosphate synthase, type II: Hhal_1613.
Step 2: Geranyl diphosphate + Isopentenyl diphosphate => trans,trans-Farnesyl diphosphate. Geranyl diphosphate + Isopentenyl diphosphate <=> Diphosphate + trans,trans-Farnesyl diphosphate (R02003, EC 2.5.1.10). Catalysed by farnesyl diphosphate synthase: Hhal_1985; geranylgeranyl diphosphate synthase, type II: Hhal_1613.
Step 3: trans,trans-Farnesyl diphosphate + Isopentenyl diphosphate => Geranylgeranyl diphosphate. trans,trans-Farnesyl diphosphate + Isopentenyl diphosphate <=> Diphosphate + Geranylgeranyl diphosphate (R02061, EC 2.5.1.29). Catalysed by geranylgeranyl diphosphate synthase, type II: Hhal_1613.

## Further reactions
  Acetyl-CoA <=> Acetoacetyl-CoA. 2 Acetyl-CoA <=> CoA + Acetoacetyl-CoA (R00238, EC 2.3.1.9). Catalysed by acetyl-CoA C-acetyltransferase: Hhal_1685.
  trans-Anhydromevalonate 5-phosphate => Isopentenyl phosphate. trans-Anhydromevalonate 5-phosphate <=> Isopentenyl phosphate + CO2 (R12895, EC 4.1.1.126). Catalysed by flavin prenyltransferase: Hhal_2008.
  1-Hydroxy-2-methyl-2-butenyl 4-diphosphate => Dimethylallyl diphosphate. Dimethylallyl diphosphate + 2 Oxidized ferredoxin + H2O <=> 1-Hydroxy-2-methyl-2-butenyl 4-diphosphate + 2 Reduced ferredoxin + 2 H+ (R08210, EC 1.17.7.4). Catalysed by 4-hydroxy-3-methylbut-2-en-1-yl diphosphate reductase: Hhal_1834.
  trans,trans-Farnesyl diphosphate => di-trans,poly-cis-Undecaprenyl diphosphate. trans,trans-Farnesyl diphosphate + 8 Isopentenyl diphosphate <=> di-trans,poly-cis-Undecaprenyl diphosphate + 8 Diphosphate (R06447, EC 2.5.1.31). Catalysed by undecaprenyl diphosphate synthase: Hhal_1462.
  trans,trans-Farnesyl diphosphate => all-trans-Octaprenyl diphosphate. trans,trans-Farnesyl diphosphate + 5 Isopentenyl diphosphate <=> all-trans-Octaprenyl diphosphate + 5 Diphosphate (R09248, EC 2.5.1.90). Catalysed by octaprenyl-diphosphate synthase: Hhal_1849.
  Geranylgeranyl diphosphate => Phytyl diphosphate. Geranylgeranyl diphosphate + 3 H+ + 3 NADPH <=> Phytyl diphosphate + 3 NADP+ (R02063, EC 1.3.1.83). Catalysed by geranylgeranyl diphosphate/geranylgeranyl-bacteriochlorophyllide a reductase: Hhal_1602.

The pathway described above: Terpenoid backbone biosynthesis - Halorhodospira halophila
KEGG pathway hha00900
Class: Metabolism > Metabolism of terpenoids and polyketides

Terpenoids, also known as isoprenoids, are a large class of natural products consisting of isoprene (C5) units. There are two biosynthetic pathways, the mevalonate pathway and the non-mevalonate pathway or the MEP/DOXP pathway, for the terpenoid building blocks: isopentenyl diphosphate (IPP) and dimethylallyl diphosphate (DMAPP). The action of prenyltransferases then generates higher-order building blocks: geranyl diphosphate (GPP), farsenyl diphosphate (FPP), and geranylgeranyl diphosphate (GGPP), which are the precursors of monoterpenoids (C10), sesquiterpenoids (C15), and diterpenoids (C20), respectively. Condensation of these building blocks gives rise to the precursors of sterols (C30) and carotenoids (C40). The MEP/DOXP pathway is absent in higher animals and fungi, but in green plants the MEP/DOXP and mevalonate pathways co-exist in separate cellular compartments. The MEP/DOXP pathway, operating in the plastids, is responsible for the formation of essential oil monoterpenes and linalyl acetate, some sesquiterpenes, diterpenes, and carotenoids and phytol. The mevalonate pathway, operating in the cytosol, gives rise to triterpenes, sterols, and most sesquiterpenes.

## Modules complete in this genome
  C10-C20 isoprenoid biosynthesis, bacteria (M00364)
  C5 isoprenoid biosynthesis, non-mevalonate pathway (M00096)
